A KEGG organism pathway
Organism: Acidovorax carolinensis NA2 (Prokaryotes > Bacteria > Betaproteobacteria > Acidovorax)
The steps and any description are KEGG's general ones. This genome's genes are matched to them by orthology.

Reactions:
  4-Maleylacetoacetate <=> 4-Fumarylacetoacetate (R03181, EC 5.2.1.2). Catalysed by maleylacetoacetate isomerase: CBP33_09615.
  4-Fumarylacetoacetate => Fumarate + Acetoacetate. Acetoacetate + Fumarate <=> 4-Fumarylacetoacetate + H2O (R01364, EC 3.7.1.2). Catalysed by fumarylacetoacetase: CBP33_04175; fumarylacetoacetate (FAA) hydrolase: CBP33_01885.
  3-Vinylcatechol => 2-Hydroxy-6-oxoocta-2,4,7-trienoate. 3-Vinylcatechol + Oxygen <=> 2-Hydroxy-6-oxoocta-2,4,7-trienoate (R05404, EC 1.13.11.2). Catalysed by catechol 2,3-dioxygenase: CBP33_01070.
  2-Hydroxy-6-oxoocta-2,4,7-trienoate => Acrylic acid + 2-Hydroxy-2,4-pentadienoate. 2-Hydroxy-6-oxoocta-2,4,7-trienoate + H2O <=> 2-Hydroxy-2,4-pentadienoate + Acrylic acid (R05362, EC 3.7.1.9). Catalysed by 2-hydroxymuconate-semialdehyde hydrolase: CBP33_01100, CBP33_05470.

The pathway described above: Styrene degradation - Acidovorax carolinensis NA2
KEGG pathway acid00643
Class: Metabolism > Xenobiotics biodegradation and metabolism
